7,8-dihydroneopterin triphosphate biosynthesis in Dorea longicatena

Class: Cofactor biosynthesis. Proteins placed by automatic annotation (unreviewed entries).

Sub-pathway: 7,8-dihydroneopterin triphosphate from GTP
Step 1 of 1: GTP cyclohydrolase I (EC 3.5.4.16). Genes: folE (DW265_04500, A0A414SYT6)
  GTP + H2O = 7,8-dihydroneopterin 3'-triphosphate + formate + H(+) [RHEA:17473]
